Bacillus inaquosorum SY1167
===========================

Carbohydrate-active enzymes of this genome, by CAZy family (locus or protein name [GenBank protein]).
Taxonomy ID: 483913
Lineage: cellular organisms; Bacteria; Bacillati; Bacillota; Bacilli; Caryophanales; Bacillaceae; Bacillus; Bacillus subtilis group
Glycoside Hydrolases (GH) in 54 proteins; GlycosylTransferases (GT) in 39 proteins; Polysaccharide Lyases (PL) in 7 proteins; Carbohydrate Esterases (CE) in 13 proteins; Auxiliary Activitys (AA) in 1 proteins; Carbohydrate-Binding Modules (CBM) in 25 proteins

GH1
  ACL6ER_19480 [XNR19675.1]
  ACL6ER_02225 (GmuD) [XNR20418.1]
  ACL6ER_19985 (BglA) [XNR19768.1]
  ACL6ER_19550 (BglH) [XNR19688.1]
  ACL6ER_19550 (BglH) [XNR19688.1]
  ACL6ER_00950 (BglC) [XNR20192.1]
GH3
  ACL6ER_00065 (NagZ) [XNR20033.1]
GH4
  ACL6ER_03030 (LplD) [XNR20563.1]
  ACL6ER_03515 (GlvA) [XNR20649.1]
  ACL6ER_14810 (MelA) [XNR18835.1]
  ACL6ER_19220 (LicH) [XNR19625.1]
GH5+CBM3
  ACL6ER_08900 (EglS) [XNR21630.1]
  ACL6ER_08900 (EglS) [XNR21630.1]
GH11
  ACL6ER_09400 (XynA) [XNR21712.1]
  ACL6ER_08595 [XNR21576.1]
GH13
  ACL6ER_15415 (YugT) [XNR18921.1]
  ACL6ER_00660 (YcdG) [XNR20138.1]
  ACL6ER_03325 (TreC) [XNR20615.1]
  ACL6ER_17110 (MdxL) [XNR19240.1]
  ACL6ER_17110 (MdxL) [XNR19240.1]
GH13+CBM26
  ACL6ER_00760 (AmyE) [XNR20157.1]
GH16
  ACL6ER_19470 (BglS) [XNR19673.1]
GH18
  ACL6ER_06545 [XNR21189.1]
  ACL6ER_16850 (YvbX) [XNR19191.1]
  ACL6ER_16850 (YvbX) [XNR19191.1]
GH23
  ACL6ER_05375 [XNR20969.1]
  ACL6ER_09730 (YocA) [XNR21767.1]
GH26
  ACL6ER_12870 [XNR18473.1]
  ACL6ER_02245 (GmuG) [XNR20422.1]
GH30
  ACL6ER_08910 (XynC) [XNR21632.1]
GH32
  ACL6ER_17065 (LevB) [XNR19232.1]
  ACL6ER_18930 (SacA) [XNR19571.1]
  ACL6ER_18930 (SacA) [XNR19571.1]
GH32+CBM66
  ACL6ER_13095 (SacC) [XNR18516.1]
GH42
  ACL6ER_16905 (GanA) [XNR19202.1]
  ACL6ER_03005 (RhgZ) [XNR20558.1]
  ACL6ER_03005 (RhgZ) [XNR20558.1]
GH43
  ACL6ER_14060 (AbnA) [XNR18695.1]
  ACL6ER_19610 (AbnB) [XNR19697.1]
GH43+CBM91
  ACL6ER_08575 (XynB) [XNR21572.1]
GH46
  ACL6ER_12995 (CsN) [XNR18496.1]
GH51
  ACL6ER_13885 (AbfB) [XNR18663.1]
  ACL6ER_14015 (AbfA) [XNR18687.1]
GH53
  ACL6ER_16900 (GanB) [XNR19201.1]
GH65
  ACL6ER_17115 (MdxK) [XNR19241.1]
  ACL6ER_17115 (MdxK) [XNR19241.1]
GH68
  ACL6ER_17060 (SacB) [XNR19231.1]
  ACL6ER_17060 (SacB) [XNR19231.1]
GH73
  ACL6ER_15305 (LytG) [XNR18905.1]
  ACL6ER_17720 (LytD) [XNR19352.1]
  ACL6ER_17720 (LytD) [XNR19352.1]
GH105
  ACL6ER_14720 (RmgQ) [XNR21989.1]
  ACL6ER_02965 (YesR) [XNR20550.1]
  ACL6ER_02965 (YesR) [XNR20550.1]
GH126
  ACL6ER_01400 (EphJ) [XNR20279.1]
GH171
  ACL6ER_00060 (NamZ) [XNR20032.1]
GHnc
  ACL6ER_01085 (YclG) [XNR20218.1]
  ACL6ER_12395 (YqbO) [XNR18398.1]
  ACL6ER_05955 (XkdO) [XNR21909.1]
GT1
  ACL6ER_05700 (PpuG) [XNR21028.1]
  ACL6ER_09860 (CrtK) [XNR21792.1]
  ACL6ER_02170 (NgtE) [XNR20408.1]
GT2
  ACL6ER_01415 (YdaM) [XNR20281.1]
  ACL6ER_03725 (CsbB) [XNR20689.1]
  ACL6ER_16975 (EpsJ) [XNR19216.1]
  ACL6ER_06215 [XNR21125.1]
  ACL6ER_17615 (TuaG) [XNR19333.1]
  ACL6ER_10060 (CgeD) [XNR21831.1]
  ACL6ER_06340 (YkoT) [XNR21148.1]
  ACL6ER_03110 (YfnE) [XNR20577.1]
  ACL6ER_16985 (EpsH) [XNR19218.1]
  ACL6ER_16985 (EpsH) [XNR19218.1]
  ACL6ER_06075 (GtcC) [XNR21098.1]
  ACL6ER_06075 (GtcC) [XNR21098.1]
  ACL6ER_18915 (YwdF) [XNR19568.1]
  ACL6ER_17000 (EpsE) [XNR19220.1]
  ACL6ER_18880 (SpsA) [XNR19561.1]
GT4
  ACL6ER_11795 [XNR18288.1]
  ACL6ER_10515 (BshA) [XNR18053.1]
  ACL6ER_17005 (EpsD) [XNR19221.1]
  ACL6ER_17695 (TagE) [XNR19347.1]
  ACL6ER_17635 (TuaC) [XNR19336.1]
  ACL6ER_17610 (TuaH) [XNR22017.1]
  ACL6ER_17610 (TuaH) [XNR22017.1]
GT5
  ACL6ER_15100 (GlgA) [XNR18891.1]
GT8
  ACL6ER_19130 (GspA) [XNR19607.1]
GT26
  ACL6ER_17705 (TagA) [XNR19349.1]
GT28
  ACL6ER_07305 (MurG) [XNR21336.1]
  ACL6ER_10215 (UgtP) [XNR17999.1]
GT35
  ACL6ER_15095 (GlgP) [XNR18890.1]
GT51
  ACL6ER_04630 (PbpF) [XNR20833.1]
  ACL6ER_18675 (PbpG) [XNR19526.1]
  ACL6ER_15535 (PbpD) [XNR18944.1]
  ACL6ER_10445 (PonA) [XNR18040.1]
  ACL6ER_10445 (PonA) [XNR18040.1]
GT119
  ACL6ER_07300 (SpovE) [XNR21335.1]
  ACL6ER_18970 [XNR19579.1]
  ACL6ER_07110 (FtsW) [XNR21299.1]
GT122
  ACL6ER_16990 (EpsG) [XNR19219.1]
GTnc
  ACL6ER_03105 (YfnF) [XNR21878.1]
  ACL6ER_03115 (YfnD) [XNR21879.1]
  ACL6ER_18160 (PseG) [XNR19430.1]
PL1
  ACL6ER_09215 (PelB) [XNR21934.1]
  ACL6ER_03215 (PelA) [XNR20596.1]
PL3
  ACL6ER_17305 (PelC) [XNR19275.1]
  ACL6ER_17305 (PelC) [XNR19275.1]
PL9
  ACL6ER_18080 (YwoF) [XNR19416.1]
PL11
  ACL6ER_02990 (RhgW) [XNR20555.1]
  ACL6ER_02995 (RhgX) [XNR20556.1]
PL26
  ACL6ER_03010 [XNR20559.1]
CE4
  ACL6ER_01815 [XNR20344.1]
  ACL6ER_03405 (PdaA) [XNR20629.1]
  ACL6ER_05640 (PdaC) [XNR21016.1]
  ACL6ER_21460 (PdaB) [XNR20021.1]
  ACL6ER_08050 (SwsB) [XNR21481.1]
  ACL6ER_04375 (PdaN) [XNR20789.1]
CE7
  ACL6ER_00830 (CaH) [XNR20171.1]
  ACL6ER_00830 (CaH) [XNR20171.1]
CE9
  ACL6ER_17335 (NagA) [XNR19281.1]
CE12
  ACL6ER_02975 (RhgT) [XNR20552.1]
  ACL6ER_03000 (YesY) [XNR20557.1]
  ACL6ER_19510 (YxiM) [XNR19681.1]
  ACL6ER_19510 (YxiM) [XNR19681.1]
CE14
  ACL6ER_10520 (Bshb1) [XNR18054.1]
  ACL6ER_10520 (Bshb1) [XNR18054.1]
CEnc
  ACL6ER_12825 [XNR18467.1]
AA10
  ACL6ER_09335 [XNR21704.1]
CBM34+GH13
  ACL6ER_17140 (MdxD) [XNR19245.1]
CBM48+GH13
  ACL6ER_15115 (GlgB) [XNR18894.1]
CBM50
  ACL6ER_06540 (YkzQ) [XNR21188.1]
  ACL6ER_13685 [XNR18624.1]
  ACL6ER_13540 (SafA) [XNR18595.1]
  ACL6ER_06535 (YkvP) [XNR21187.1]
  ACL6ER_10795 [XNR18105.1]
  ACL6ER_06025 (XlyA) [XNR21088.1]
  ACL6ER_05820 (XlyB) [XNR21051.1]
  ACL6ER_05960 (XkdP) [XNR21077.1]
  ACL6ER_05960 (XkdP) [XNR21077.1]
  ACL6ER_12390 (YqbP) [XNR18397.1]
  ACL6ER_06690 (LtdD) [XNR21914.1]
CBM50+CBM50
  ACL6ER_09770 (WalN) [XNR21775.1]
CBM50+CBM50+CBM50
  ACL6ER_04250 (LytE) [XNR20765.1]
CBM50+CBM50+CBM50+CBM50
  ACL6ER_09855 (CwlS) [XNR21791.1]
CBM50+CBM50+CBM50+CBM50+CBM50
  ACL6ER_04225 (LytF) [XNR20760.1]
CBM50+CBM50+GH18
  ACL6ER_02165 (SclL) [XNR20407.1]
  ACL6ER_20640 (SleL) [XNR19883.1]
CBM63
  ACL6ER_09205 (ExlX) [XNR21684.1]
CBM68+CBM48+GH13
  ACL6ER_14630 (PulA) [XNR18803.1]
  ACL6ER_14630 (PulA) [XNR18803.1]